Nucleotide excision repair - Flavobacterium agricola
KEGG pathway fag03420
Organism: Flavobacterium agricola (Prokaryotes > Bacteria > Bacteroidota > Flavobacterium)
Genes are placed on KEGG's reference pathway by orthology. The organism may not use every step.
Only part of this genome's gene assignments is listed here.
Class: Genetic Information Processing > Replication and repair

Nucleotide excision repair (NER) is a mechanism to recognize and repair bulky DNA damage caused by compounds, environmental carcinogens, and exposure to UV-light. In humans hereditary defects in the NER pathway are linked to at least three diseases: xeroderma pigmentosum (XP), Cockayne syndrome (CS), and trichothiodystrophy (TTD). The repair of damaged DNA involves at least 30 polypeptides within two different sub-pathways of NER known as transcription-coupled repair (TCR-NER) and global genome repair (GGR-NER). TCR refers to the expedited repair of lesions located in the actively transcribed strand of genes by RNA polymerase II (RNAP II). In GGR-NER the first step of damage recognition involves XPC-hHR23B complex together with XPE complex (in prokaryotes, uvrAB complex). The following steps of GGR-NER and TCR-NER are similar.

Genes:
- ligA (K5I29_04490): NAD-dependent DNA ligase LigA [K01972; EC 6.5.1.2]
- uvrA (K5I29_11660): excinuclease ABC subunit A [K03701]
- uvrB (K5I29_00805): excinuclease ABC subunit B [K03702]
- uvrC (K5I29_11790): excinuclease ABC subunit C [K03703]
